16bestgem Dictyota dichotoma MALE: mevalonate pathway I
Organism: Dictyota dichotoma
7 reactions and 22 genes.

- 2 NADP+ + CoA + (R)-mevalonate ⇌ 2 H+ + 2 NADPH + (S)-3-hydroxy-3-methylglutaryl-CoA in the cytosol. (R)-Mevalonate:NADP+ oxidoreductase (CoA acylating), encoded by D_dichotoma_M_contig2239_7489_1.
- acetoacetyl-CoA + H2O + acetyl-CoA ⇌ H+ + CoA + (S)-3-hydroxy-3-methylglutaryl-CoA in the cytosol. (S)-3-Hydroxy-3-methylglutaryl-CoA acetoacetyl-CoA-lyase, encoded by (D_dichotoma_M_contig32_11030_1) or (D_dichotoma_M_contig131_2399_1) or (D_dichotoma_M_contig1168_1372_1) or (D_dichotoma_M_contig131_2399_1 and D_dichotoma_M_contig32_11030_1) or (D_dichotoma_M_contig1779_5157_1 and D_dichotoma_M_contig1779_5158_1).
- 2 acetyl-CoA ⇌ acetoacetyl-CoA + CoA in the cytosol. Acetyl-CoA:acetyl-CoA C-acetyltransferase, encoded by (D_dichotoma_M_contig2821_9759_1) or (D_dichotoma_M_contig1309_2389_1) or (D_dichotoma_M_contig959_20292_1) or (D_dichotoma_M_contig2060_6614_1) or (D_dichotoma_M_contig210_6862_1) or (D_dichotoma_M_contig462_14551_1) or (D_dichotoma_M_contig547_16101_1) or (D_dichotoma_M_contig592_16788_1).
- (R)-mevalonate + ATP ⇌ H+ + (R)-5-phosphomevalonate + ADP in the cytosol. ATP:(R)-mevalonate 5-phosphotransferase, encoded by D_dichotoma_M_contig259_8916_1.
- (R)-5-phosphomevalonate + ATP ⇌ (R)-mevalonate diphosphate + ADP in the cytosol. ATP:(R)-5-phosphomevalonate phosphotransferase, encoded by D_dichotoma_M_contig509_15470_1.
- (R)-mevalonate diphosphate + ATP → 3-methylbut-3-en-1-yl diphosphate + CO2 + ADP + phosphate in the cytosol. ATP:(R)-5-diphosphomevalonate carboxy-lyase (dehydrating), encoded by (D_dichotoma_M_contig104_420_1) or (D_dichotoma_M_contig3085_10667_1 and D_dichotoma_M_contig834_19158_1) or (D_dichotoma_M_contig834_19158_1) or (D_dichotoma_M_contig3085_10667_1).
- 3-methylbut-3-en-1-yl diphosphate ⇌ prenyl diphosphate in the cytosol. Isopentenyl-diphosphate delta3-delta2-isomerase, encoded by (D_dichotoma_M_contig1709_4832_1) or (D_dichotoma_M_contig4212_13688_1) or (D_dichotoma_M_contig1709_4831_1 and D_dichotoma_M_contig1709_4832_1).